Gluconeogenesis in Megamonas hypermegale NCTC10570

Genome GCF_900187035.1 (Negativicutes); 2 of 6 orthologous groups present.

- PckA, Phosphoenolpyruvate carboxykinase, ATP-dependent (COG1866; EC 4.1.1.49): CKV65_RS03795 (WP_027889587.1, 525 aa)
- FbpC, Fructose-1,6-bisphosphatase (COG3855; EC 3.1.3.11): CKV65_RS08060 (WP_027890576.1, 631 aa)
Not found in this genome: PpsA (COG0574), PckG (COG1274), Fbp (COG0158), SuhB (COG0483)
